Mismatch repair - Aerococcus urinaehominis
KEGG pathway auh03430
Organism: Aerococcus urinaehominis (Prokaryotes > Bacteria > Bacilli > Aerococcus)
Genes are placed on KEGG's reference pathway by orthology. The organism may not use every step.
Class: Genetic Information Processing > Replication and repair

DNA mismatch repair (MMR) is a highly conserved biological pathway that plays a key role in maintaining genomic stability. MMR corrects DNA mismatches generated during DNA replication, thereby preventing mutations from becoming permanent in dividing cells. MMR also suppresses homologous recombination and was recently shown to play a role in DNA damage signaling. Defects in MMR are associated with genome-wide instability, predisposition to certain types of cancer including HNPCC, resistance to certain chemotherapeutic agents, and abnormalities in meiosis and sterility in mammalian systems. The Escherichia coli MMR pathway has been extensively studied and is well characterized. In E. coli, the mismatch-activated MutS-MutL-ATP complex licenses MutH to incise the nearest unmethylated GATC sequence. UvrD and an exonuclease generate a gap. This gap is filled by pol III and DNA ligase. The GATC sites are then methylated by Dam. Several human MMR proteins have been identified based on their homology to E. coli MMR proteins. These include human homologs of MutS and MutL. Although E. coli MutS and MutL proteins are homodimers, human MutS and MutL homologs are heterodimers. The role of hemimethylated dGATC sites as a signal for strand discrimination is not conserved from E. coli to human. Human MMR is presumed to be nick-directed in vivo, and is thought to discriminate daughter and template strands using a strand-specific nick.

## Genes
- AWM75_06710: DNA mismatch repair protein MutS [K03555]
- AWM75_01275: DNA mismatch repair protein MutS [K07456]
- AWM75_06715: DNA mismatch repair protein MutL [K03572]
- AWM75_05350: ATP-dependent DNA helicase PcrA [K03657; EC 5.6.2.4]
- AWM75_02120: exodeoxyribonuclease VII large subunit [K03601; EC 3.1.11.6]
- AWM75_00335: hypothetical protein [K07462; EC 3.1.-.-]
- AWM75_04625: single-stranded DNA-binding protein [K03111]
- AWM75_05270: hypothetical protein [K03111]
- AWM75_06740: hypothetical protein [K02337; EC 2.7.7.7]
- polC (AWM75_01930): DNA polymerase III subunit alpha [K03763; EC 2.7.7.7]
- AWM75_04680: DNA polymerase III subunit beta [K02338; EC 2.7.7.7]
- AWM75_04045: DNA polymerase III subunit gamma/tau [K02343; EC 2.7.7.7]
- AWM75_02835: hypothetical protein [K02340; EC 2.7.7.7]
- AWM75_04025: hypothetical protein [K02341; EC 2.7.7.7]
- ligA (AWM75_05355): DNA ligase (NAD(+)) LigA [K01972; EC 6.5.1.2]
